Pentose and glucuronate interconversions in unclassified Ruminococcaceae (metagenomic species pangenome msp_0400)
Subsystem of Gut microbiome atlas model msp_0400, a genome-scale metabolic model of unclassified Ruminococcaceae (metagenomic species pangenome msp_0400). It holds 11 reactions.
The model file names no subsystems; reactions are grouped by the subsystem or pathway that their identifiers have in BiGG, VMH, KEGG or MetaCyc, so a group may be only a fragment of its pathway.

1. UTP:alpha-D-glucose-1-phosphate uridylyltransferase, EC 2.7.7.9
   UTP + Glucose-1-phosphate <-> PPi + UDP-glucose  (cytosol)

2. UDPglucose:NAD+ oxidoreductase, EC 1.1.1.22
   H2O + 2 NAD + UDP-glucose -> 2 NADH + 3 H+ + UDPglucuronate  (cytosol)

3. D-Ribitol-5-phosphate:NADP+ 2-oxidoreductase, EC 1.1.1.137
   NADP + Ribitol 5-phosphate <-> NADPH + H+ + D-Ribulose5-phosphate  (cytosol)

4. 2-Dehydro-3-deoxy-D-gluconate:NAD+ 5-oxidoreductase, EC 1.1.1.125, 1.1.1.127
   NADH + H+ + 2,5-Diketo-3-deoxy-D-gluconate -> NAD + 2-keto-3-deoxygluconate  (cytosol)

5. ATP:D-xylulose 5-phosphotransferase, EC 2.7.1.17
   ATP + D-Lyxulose -> ADP + D-Xylulose5-phosphate  (cytosol)

6. L-ribulose-5-phosphate 4-epimerase, EC 5.1.3.4
   L-ribulose-5-phosphate <-> D-Xylulose5-phosphate  (cytosol)

7. D-Lyxose ketol-isomerase, EC 5.3.1.15
   D-Lyxulose <-> D-Lyxose  (cytosol)

8. CTP:D-ribitol-5-phosphate cytidylyltransferase, EC 2.7.7.40
   CTP + Ribitol 5-phosphate <-> PPi + CDP-ribitol  (cytosol)

9. D-arabinitol:NADP+ oxidoreductase, EC 1.1.1.287
   NADPH + H+ + D-Lyxulose -> NADP + D-Lyxitol  (cytosol)

10. D-arabinitol:NADP+ oxidoreductase, EC 1.1.1.287
   NADP + D-Lyxitol <-> NADPH + H+ + D-Ribulose  (cytosol)

11. rxn05122, EC 3.2.1.67
   H2O + Digalacturonate -> 2 D-Galacturonate  (cytosol)